MapMan bin: Cellular respiration > oxidative phosphorylation > NADH dehydrogenase complex > non-core modules > component P1
Species: Setaria viridis
Database: MapMan bin assignment (PLAZA 5.0)
Identifier: 2.4.1.4.8
Parent bin: Cellular respiration > oxidative phosphorylation > NADH dehydrogenase complex > non-core modules

Genes assigned to this bin (1):
- LOC117838581 (uncharacterized LOC117838581)
